Escherichia coli EC42405

Carbohydrate-active enzymes of this genome, by CAZy family (locus or protein name [GenBank protein]).
Taxonomy ID: 562
Lineage: cellular organisms; Bacteria; Pseudomonadati; Pseudomonadota; Gammaproteobacteria; Enterobacterales; Enterobacteriaceae; Escherichia
Glycoside Hydrolases (GH) in 47 proteins; GlycosylTransferases (GT) in 41 proteins; Carbohydrate Esterases (CE) in 6 proteins; Carbohydrate-Binding Modules (CBM) in 8 proteins

GH1
  FZN31_04810 [QHP98301.1]
  FZN31_05940 [QHP98508.1]
GH2
  FZN31_11855 (UidA) [QHP99582.1]
  FZN31_03795 (EbgA) [QHP98112.1]
  FZN31_19095 [QHQ00896.1]
GH3
  FZN31_09120 (BglX) [QHP99092.1]
  FZN31_14530 (NagZ) [QHQ00057.1]
GH4
  FZN31_03515 [QHP98057.1]
  FZN31_00105 [QHP97441.1]
  FZN31_11235 [QHP99465.1]
  FZN31_22245 (MelA) [QHQ01467.1]
GH8
  FZN31_01490 (BcsZ) [QHP97681.1]
GH13
  FZN31_10280 (AmyA) [QHP99286.1]
  FZN31_01230 (MalS) [QHP97637.1]
  FZN31_13480 [QHP99874.1]
  FZN31_21600 (TreC) [QHQ01346.1]
GH23
  FZN31_06965 (MltF) [QHP98689.1]
  FZN31_04430 (MltC) [QHQ01902.1]
  FZN31_20860 (SltY) [QHQ01212.1]
  FZN31_14175 (EmtA) [QHP99993.1]
GH23+CBM50+CBM50
  FZN31_19770 (MltD) [QHQ01016.1]
GH24
  FZN31_12185 [QHP99642.1]
  FZN31_17985 [QHQ00686.1]
GH25
  FZN31_09275 [QHP99123.1]
GH31
  FZN31_00700 (YicI) [QHP97538.1]
  FZN31_23550 (YihQ) [QHQ01702.1]
GH32
  FZN31_07955 [QHP98872.1]
GH37
  FZN31_01550 (TreF) [QHP97693.1]
  FZN31_14125 [QHP99985.1]
GH63
  FZN31_03775 [QHP98108.1]
GH65
  FZN31_13445 (YcjT) [QHP99867.1]
GH73
  FZN31_14655 (FlgJ) [QHQ00081.1]
GH77
  FZN31_02130 (MalQ) [QHP97797.1]
GH102
  FZN31_05370 (MltA) [QHP98402.1]
GH103
  FZN31_06015 (MltB) [QHP98523.1]
GH108
  FZN31_15320 [QHQ00205.1]
GH127
  FZN31_01155 [QHP97622.1]
GH186
  FZN31_14815 (MdoG) [QHQ01995.1]
  FZN31_13175 [QHP99814.1]
GHnc
  FZN31_01235 [QHP97638.1]
  FZN31_05115 [QHP98358.1]
  FZN31_25070 [QHQ02149.1]
  FZN31_14580 (YceG) [QHQ00066.1]
GT2
  FZN31_01480 (BcsA) [QHP97679.1]
  FZN31_09585 [QHP99181.1]
  FZN31_00905 [QHP97577.1]
  FZN31_00940 (WaaH) [QHP97584.1]
  FZN31_09480 (WcaA) [QHP99161.1]
  FZN31_09500 (WcaE) [QHP99165.1]
  FZN31_08465 (ArnC) [QHP98970.1]
  FZN31_09575 [QHP99179.1]
  FZN31_14915 (PgaC) [QHQ00129.1]
  FZN31_14810 (MdoH) [QHQ00111.1]
GT4
  FZN31_09525 (WcaI) [QHP99169.1]
  FZN31_00875 [QHP97571.1]
  FZN31_09555 (WcaL) [QHP99175.1]
  FZN31_09595 [QHP99183.1]
  FZN31_09490 (WcaC) [QHP99163.1]
GT5
  FZN31_02060 (GlgA) [QHP97785.1]
GT8
  FZN31_00900 [QHP97576.1]
  FZN31_00890 [QHP97574.1]
  FZN31_00885 (WaaO) [QHP97573.1]
GT9
  FZN31_00870 (RfaQ) [QHP97570.1]
  FZN31_00920 (RfaF) [QHP97580.1]
  FZN31_00915 (RfaC) [QHP97579.1]
GT19
  FZN31_19920 (LpxB) [QHQ01040.1]
GT20
  FZN31_10445 (OtsA) [QHP99314.1]
GT26
  FZN31_24040 (RffM) [QHQ01789.1]
GT28
  FZN31_20365 (MurG) [QHQ01124.1]
GT30
  FZN31_00865 [QHP97569.1]
GT35
  FZN31_02065 [QHP97786.1]
  FZN31_02125 (MalP) [QHP97796.1]
GT51
  FZN31_02245 (MrcA) [QHP97820.1]
  FZN31_03110 (MtgA) [QHP97980.1]
  FZN31_07165 (PbpC) [QHP98727.1]
  FZN31_20080 (MrcB) [QHQ01071.1]
GT56
  FZN31_24050 (RffT) [QHQ01791.1]
GT83
  FZN31_08450 (ArnT) [QHP98967.1]
GT112
  FZN31_24605 [QHQ02091.1]
GT119
  FZN31_17460 (MrdB) [QHQ00587.1]
  FZN31_20370 (FtsW) [QHQ01125.1]
GT120
  FZN31_24045 (WzyE) [QHQ01790.1]
GT121
  FZN31_00910 [QHP97578.1]
GTnc
  FZN31_17800 (NrfB) [QHQ00652.1]
CE4+GH153
  FZN31_14910 (PgaB) [QHQ00128.1]
CE8
  FZN31_16695 [QHQ00459.1]
CE9
  FZN31_03460 (NagA) [QHP98046.1]
  FZN31_17265 (NagA) [QHQ00556.1]
CE11
  FZN31_20335 (LpxC) [QHQ01118.1]
CEnc
  FZN31_21345 [QHQ01299.1]
CBM34+GH13
  FZN31_18845 (MalZ) [QHQ00849.1]
CBM48+GH13
  FZN31_02045 (GlgB) [QHP97782.1]
  FZN31_02050 (GlgX) [QHP97783.1]
CBM50
  FZN31_06225 (KbP) [QHP98560.1]
  FZN31_04990 [QHP98335.1]
  FZN31_05765 (NlpD) [QHP98476.1]
  FZN31_10650 (MepM) [QHP99354.1]